# Protein biosynthesis > organelle machinery > plastidial ribosome > plastidial ribosome-associated proteins > hibernation-promoting factor (PSRP1)

Organism: Allium sativum
Source: MapMan bin assignment (PLAZA 5.0)

Genes assigned to this bin (1):
- Asa7G04804

Identifier: 17.7.2.3.1
Parent bin: Protein biosynthesis > organelle machinery > plastidial ribosome > plastidial ribosome-associated proteins
